Receptor: EFNA5
Organism: Callithrix jacchus

Ligands in cell-cell communication lists:
1. ADAM10: listed by ConnectomeDB2025; inferred from the human pair; PMID 16239146
2. EPHA1: listed by ConnectomeDB2025; inferred from the human pair; PMID 22568954
3. EPHA10: listed by ConnectomeDB2025; inferred from the human pair; PMID 15777695
4. EPHA2: listed by ConnectomeDB2025; inferred from the human pair; PMID 15777695, 22568954
5. EPHA3: listed by ConnectomeDB2025; inferred from the human pair; PMID 22568954, 25993310
6. EPHA4: listed by ConnectomeDB2025; inferred from the human pair; PMID 22568954, 23959867
7. EPHA5: listed by ConnectomeDB2025; inferred from the human pair; PMID 22568954
8. EPHA6: listed by ConnectomeDB2025; inferred from the human pair; PMID 22568954
9. EPHA7: listed by ConnectomeDB2025; inferred from the human pair; PMID 22568954, 22976838
10. EPHA8: listed by ConnectomeDB2025; inferred from the human pair; PMID 22568954
11. EPHB2: listed by ConnectomeDB2025; inferred from the human pair; PMID 22568954